7-cyano-7-deazaguanine biosynthesis in Sphingomonas oligophenolica

Class: Purine metabolism. Proteins placed by automatic annotation (unreviewed entries).

Member: 7-carboxy-7-deazaguanine synthase (EC 4.3.99.3). Genes: queE (EAH84_00925, A0A502CRE5)
  6-carboxy-5,6,7,8-tetrahydropterin + H(+) = 7-carboxy-7-carbaguanine + NH4(+) [RHEA:27974]
Member: 7-cyano-7-deazaguanine synthase (EC 6.3.4.20). Genes: queC (EAH84_00930, A0A502CRV4)
  7-carboxy-7-carbaguanine + NH4(+) + 2 ATP = 7-cyano-7-carbaguanine + 2 AMP + 2 diphosphate + 2 H(+) [RHEA:27982]
